Viral Sepsis (SMP0125490, PW127046)

Organism: Homo sapiens
Category: Metabolite Pathway / Disease

Summary
Viral sepsis begins when viral coat proteins activate the Toll-like receptors TLR4 and TLR2 on the membranes of macrophages, T-cells and dendritic cells. In addition to this protein activation, the viral DNA (or RNA if it is an RNA virus) is taken up by macrophage endosomes. Viral DNA fragments (such as CpG DNA) activates the endosomal TLR9, while viral double-stranded DNA fragments activates the endosomal TLR3 and viral single stranded RNA (if it is an RNA virus) activates endosomal TLR7/8 proteins. Different TRL receptors activate different processes for the innate immune response [1]. The TLR4 activates the production of interferon regulatory factor 3 (IRF3), TIR-domain-containing adapter-inducing interferon-β (TRIF), signal transducer and activator of transcription 1 (STAT1) and nuclear factor kappa B (NF-kB) in the cytoplasm, while TLR9, TRL3 and TLR7/8 activates the production of myeloid differentiation primary response 88 (MyD88), TRIF, interferon regulatory factor 7 (IRF7) and NF-kB in the cytoplasm [1]. The NF-kB protein then goes to nucleus and activates expression of nitric oxide synthase (iNOS) which generates nitric oxide (NO). It also activates aconitate decarboxylase (Irg1), tumor necrosis factor (TNF), interleukin 6 (IL-6) and interleukin 1 beta (IL-1β). These are the pro-inflammatory proteins while nitric oxide (NO) is also a pro-inflammatory molecule that can lead to the production of oxidized tyrosines (i.e., nitrotyrosine). Similarly, the newly expressed IRF3 and IRF7 proteins go to nucleus and activate the production of interferon beta (IFN- β), which is another pro-inflammatory cytokine. The other cytokines, TNF, IL-6, IL-1β and IFN-β move into the bloodstream and head to the brain and into the hypothalamus, leading to release of the hypothalamic corticotropin releasing hormone (CRH) [2]. CRH, in turn, activates the release of pituitary adrenocorticotropic hormone (ACTH), which then moves down through the blood stream towards the adrenal glands (located at the top of the kidneys) to produce cortisol and epinephrine. Cortisol and epinephrine stimulate the ”flight or fight” response, leading to the increased production of glucose from the liver (via glycogen breakdown) and the release of short-chain acylcarnitines (also from the liver) to help support beta-oxidation of fatty acids. These compounds support cell synthesis and growth of the macrophages and neutrophils used in the innate immune response. The liver also produces more IL-6, more TNF and more NO to further stimulate the innate immune response. Higher nitric oxide (NO) levels lead to blood vessel dilation and reduced blood pressure, which in its most extreme form, can be a major problem in sepsis. Higher iNOS expression in macrophages, neutrophils and dendritic cells consumes the amino acid arginine to produce more NO which disrupts the mitochondrial TCA cycle leading to the accumulation of citrate and the production of fatty acids and acylcarnitines (needed for lipid synthesis). Increased Irg1 (actonitate decarboxylase) expression leads to accumulation of succinate, which results in the succinylation of phosphofructokinase M2 (PKM2) [3]. Succinate also leads to the release of hypoxia inducible factor 1-alpha (HIF-1α) from its PHD-mediated inhibition. HIF-1α interacts with succinylated PKM2 and induces the expression of glycolytic genes such as Glut1 (the glucose transporter) and the pro-inflammatory cytokine IL-1β [3]. As a result of these metabolic changes and the deactivation of the oxidative phosphorylation pathway in their mitochondria, macrophages, neutrophils, T-cells and dendritic cells shift to aerobic glycolysis [4]. This leads to the production of more reactive oxygen species (ROS) which results in the oxidation of certain amino acids, such as methionine. This leads to the increased production of methionine sulfoxide (Met-SO). As the inflammatory response continues, more glucose and arginine in the bloodstream are consumed by dividing white blood cells to produce more lactate and more NO to further push the aerobic glycolytic pathway [4]. This aerobic glycolysis occurs primarily in white blood cells leading to active cell division and rapid white cell propagation (growing by a factor of three to four in a few hours). Hexokinase (HK) along with increased levels of lactate from aerobic glycolysis activate the inflammasome inside macrophages and dendritic cells, leading to the secretion of IL-1β. This cytokine further drives the aerobic glycolysis pathway for these white blood cells. All these signals and effects combine to lead to the rapid and sustained production of large numbers of macrophages, neutrophils, dendritic cells and T-cells to fight the viral infection. This often leads to a reduction in essential amino acids (threonine, lysine, tryptophan, leucine, isoleucine, valine, arginine) and a mild reduction in gluconeogenic acids (glycine, serine) in the bloodstram. The reduction in essential amino acids is intended to “starve” the invading viruses (and other pathogens) of the amino acids they need to reproduce [4]. Some of the reduction in amino acid levels is moderated by the proteolysis of myosin in the muscle and the proteolysis of serum albumin in the blood (the most abundant protein in the blood, which is produced by the liver). These proteins act as amino acid reservoirs to help support rapid immune cell production. The loss of serum albumin in the blood to help support amino acid synthesis elsewhere can lead to hypoalbuminemia, a common feature of infections, inflammation, late-stage cancer and sepsis. At some point during the innate immune response, the kynurenine pathway becomes dysregulated, potentially through over-stimulation by interferon gamma (IFNG). This hyperstimulation leads to large reductions in tryptophan levels as the indole dioxygenase (IDO) enzyme becomes more active. IDO activation results in the generation (from tryptophan) of large amounts of kynurenine (and its other metabolites) through a self-stimulating autocrine process. Kynurenine binds to the arylhydrocarbon receptor (AhR) found in most immune cells [5-7]. In addition to increased kynurenine production via IDO mediated synthesis, hyopalbuminemia can also lead to the release of bound kynurenine (and other immunosuppressive LysoPCs) into the bloodstream to fuel this kynurenine-mediated process. Regardless of the source of kynurenine, the kynurenine-bound AhR will migrate to the nucleus to bind to NF-kB which leads to more production of the IDO enzyme, which leads to more production of kynureneine and more loss of tryptophan. High kynurenine levels and low tryptophan levels leads to a shift in T-cell differentiation from a TH1 response (pro-inflammatory) to the production of Treg cells and an anti-

Reactions among these elements
1. FAD => FADH; catalyst: Succinate dehydrogenase (SDHA, SDHB, SDHC, SDHD)
2. Succinic acid + Coenzyme Q10 + FAD <=> Fumaric acid + QH2 + FADH; catalyst: Succinate dehydrogenase (SDHA, SDHB, SDHC, SDHD), mutant succinate dehydrogenase (SDHD, SDHC, SDHB, SDHA)

Proteins
Succinate dehydrogenase [ubiquinone] flavoprotein subunit, mitochondrial (SDHA, P31040); Succinate dehydrogenase [ubiquinone] iron-sulfur subunit, mitochondrial (SDHB, P21912); Succinate dehydrogenase cytochrome b560 subunit, mitochondrial (SDHC, Q99643); Solute carrier family 2, facilitated glucose transporter member 2 (SLC2A2, P11168); Solute carrier family 22 member 5 (SLC22A5, O76082); Solute carrier family 13 member 3 (SLC13A3, Q8WWT9); Solute carrier family 2, facilitated glucose transporter member 1 (SLC2A1, P11166); Monocarboxylate transporter 4 (SLC16A3, O15427); Histone H4 (HIST1H4A, P62805); Importin-4 (IPO4, Q8TEX9); Interleukin enhancer-binding factor 3 (ILF3, Q12906); Exportin-5 (XPO5, Q9HAV4); Low affinity cationic amino acid transporter 2 (SLC7A2, P52569); Solute carrier family 22 member 8 (SLC22A8, Q8TCC7); Solute carrier family 22 member 2 (SLC22A2, O15244); succinate dehydrogenase; Kinase

Genes in the diagram
IRF3, RPTOR, TLR2, NFKB1, TLR4, STAT1, NOS2, TNF, IL6, IL1B, ACOD1, CRH, SDHD, EGLN2, HIF1A, TLR9, TICAM1, MYD88, TLR3, TLR7, IRF7, IFNAR1, IFNAR2, IFNB1, IFNG, IDO1, IL10, HK2, MTOR

Compounds and other labels in the diagram
2Fe-2S; Adrenocorticotropic hormone; Apoptosis; Ascorbic acid; Citric acid; Citrulline; Coenzyme Q10; Cortisol; CpG-DNA ; D-Glucose; Epinephrine; FAD; Flavin Mononucleotide; Formic acid; Fumaric acid; Glycine; Hydrogen Ion; L-Acetylcarnitine; L-Arginine; L-Isoleucine; L-Kynurenine; L-Lactic acid; L-Leucine; L-Lysine; L-Serine; L-Threonine; L-Tryptophan; L-Valine; Liver; Macrophage; MyD88; N'-Formylkynurenine; NADP; NADPH; Nitric oxide; Oxygen; Proliferation; Succinic acid; Tetrahydrobiopterin; Water